MapMan bin: Protein homeostasis > ubiquitin-proteasome system > 26S proteasome > 20S core particle > beta-type components > component beta type-2
Species: Chara braunii
Database: MapMan bin assignment (PLAZA 5.0)
Identifier: 19.2.5.1.2.2
Parent bin: Protein homeostasis > ubiquitin-proteasome system > 26S proteasome > 20S core particle > beta-type components

Genes assigned to this bin (1):
- CBR_g50853
